Organism: Oxylabes madagascariensis. Proteins placed by automatic annotation (unreviewed entries).

Sub-pathway: alpha-D-mannose 1-phosphate from D-fructose 6-phosphate
Step 1 of 2: mannose-6-phosphate isomerase (EC 5.3.1.8). Genes: Mpi (OXYMAD_R08097, A0A7L2R9Z9)
  D-mannose 6-phosphate = D-fructose 6-phosphate [RHEA:12356]
Step 2 of 2: phosphomannomutase (EC 5.4.2.8). Genes: Pmm2 (OXYMAD_R04201, A0A7L2QNL7)
  alpha-D-mannose 1-phosphate = D-mannose 6-phosphate [RHEA:11140]

Pathway: GDP-alpha-D-mannose biosynthesis (nucleotide-sugar biosynthesis) in Oxylabes madagascariensis.
